Organism: Brachypodius melanocephalos. Proteins placed by automatic annotation (unreviewed entries).

Member: heparosan-N-sulfate-glucuronate 5-epimerase (EC 5.1.3.17). Genes: Glce (BRAATR_R01699, A0A7K7MKI0)
  [heparosan-N-sulfate](n) = [heparan-N-sulfate](n) [RHEA:20197]
Member: [heparan sulfate]-glucosamine N-sulfotransferase (EC 2.8.2.8). Genes: Ndst1 (BRAATR_R00531, A0A7K7LX62)
  alpha-D-glucosaminyl-[heparan sulfate](n) + 3'-phosphoadenylyl sulfate = N-sulfo-alpha-D-glucosaminyl-[heparan sulfate](n) + adenosine 3',5'-bisphosphate + 2 H(+) [RHEA:21980]
Other members. Genes: Ndst4 (BRAATR_R02726, A0A7K7M8A4), Ndst2 (BRAATR_R11160, A0A7K7MJA7)

Pathway: heparin biosynthesis (glycan metabolism) in Brachypodius melanocephalos.
